One subsystem of EMBL GEMs Methylocella silvestris BL2, a genome-scale metabolic model of Methylocella silvestris BL2: 108 reactions and 16 genes.
The model file names no subsystems; reactions are grouped by the subsystem or pathway that their identifiers have in BiGG, VMH, KEGG or MetaCyc, so a group may be only a fragment of its pathway.

1. 2-acyl-glycerophospho-ethanolamine acyltransferase (n-C12:0)
   2-Acyl-sn-glycero-3-phosphoethanolamine (n-C12:0) + ATP + Dodecanoate (n-C12:0) => AMP + Phosphatidylethanolamine (didodecanoyl, n-C12:0) + Diphosphate  (cytosol)
   Genes: WP_012589248.1

2. 2-acyl-glycerophospho-ethanolamine acyltransferase (n-C14:0)
   2-Acyl-sn-glycero-3-phosphoethanolamine (n-C14:0) + ATP + Tetradecanoate (n-C14:0) => AMP + Phosphatidylethanolamine (ditetradecanoyl, n-C14:0) + Diphosphate  (cytosol)
   Genes: WP_012589248.1

3. 2-acyl-glycerophospho-ethanolamine acyltransferase (n-C14:1)
   2-Acyl-sn-glycero-3-phosphoethanolamine (n-C14:1) + ATP + Tetradecenoate (n-C14:1) => AMP + Phosphatidylethanolamine (ditetradec-7-enoyl, n-C14:1) + Diphosphate  (cytosol)
   Genes: WP_012589248.1

4. 2-acyl-glycerophospho-ethanolamine acyltransferase (n-C16:1)
   2-Acyl-sn-glycero-3-phosphoethanolamine (n-C16:1) + ATP + Hexadecenoate (n-C16:1) => AMP + Phosphatidylethanolamine (dihexadec-9enoyl, n-C16:1) + Diphosphate  (cytosol)
   Genes: WP_012589248.1

5. 2-acyl-glycerophospho-ethanolamine acyltransferase (n-C18:1)
   2-Acyl-sn-glycero-3-phosphoethanolamine (n-C18:1) + ATP + Octadecenoate (n-C18:1) => AMP + Phosphatidylethanolamine (dioctadec-11-enoyl, n-C18:1) + Diphosphate  (cytosol)
   Genes: WP_012589248.1

6. Acyl-(acyl carrier protein):phosphate acyltransferase (C12:0)
   Dodecanoyl-ACP (n-C12:0ACP) + H+ + Phosphate => Acyl carrier protein + Dodecanoly-phosphate (n-C12:0)  (cytosol)
   Genes: WP_012589695.1 or (WP_012589695.1 and WP_012589934.1)

7. Acyl-phosphate:glycerol-3-phosphate acyltransferase (C12:0)
   Dodecanoly-phosphate (n-C12:0) + Glycerol 3-phosphate => 1-dodecanoyl-sn-glycerol 3-phosphate + H+ + Phosphate  (cytosol)
   Genes: WP_012592806.1

8. 1-tetradecanoyl-sn-glycerol 3-phosphate O-acyltransferase (n-C12:0), EC 2.3.1.51
   1-dodecanoyl-sn-glycerol 3-phosphate + Dodecanoyl-ACP (n-C12:0ACP) => Acyl carrier protein + 1,2-didodecanoyl-sn-glycerol 3-phosphate  (cytosol)

9. CDP-diacylglycerol synthetase (n-C12:0), EC 2.7.7.41
   CTP + H+ + 1,2-didodecanoyl-sn-glycerol 3-phosphate => CDP-1,2-didodecanoylglycerol + Diphosphate  (cytosol)
   Genes: WP_012592784.1

10. CDP-Diacylglycerol pyrophostatase (n-C12:0), EC 3.6.1.26
   CDP-1,2-didodecanoylglycerol + H2O => CMP + 2 H+ + 1,2-didodecanoyl-sn-glycerol 3-phosphate  (cytosol)
   Genes: WP_049768200.1

11. Phosphatidylglycerol synthase (n-C12:0), EC 2.7.8.5
   CDP-1,2-didodecanoylglycerol + Glycerol 3-phosphate => CMP + H+ + Phosphatidylglycerophosphate (didodecanoyl, n-C12:0)  (cytosol)
   Genes: WP_012590001.1 or WP_012590469.1

12. Phosphatidylglycerol phosphate phosphatase (n-C14:0), EC 3.1.3.27
   H2O + Phosphatidylglycerophosphate (didodecanoyl, n-C12:0) => Phosphatidylglycerol (didodecanoyl, n-C12:0) + Phosphate  (cytosol)

13. Acyl-(acyl carrier protein):phosphate acyltransferase (C14:0)
   H+ + Myristoyl-ACP (n-C14:0ACP) + Phosphate => Acyl carrier protein + Tetradecanoyl-phosphate (n-C14:0)  (cytosol)
   Genes: WP_012589695.1 or (WP_012589695.1 and WP_012589934.1)

14. Acyl-phosphate:glycerol-3-phosphate acyltransferase (C14:0)
   Glycerol 3-phosphate + Tetradecanoyl-phosphate (n-C14:0) => 1-tetradecanoyl-sn-glycerol 3-phosphate + H+ + Phosphate  (cytosol)
   Genes: WP_012592806.1

15. 1-tetradecanoyl-sn-glycerol 3-phosphate O-acyltransferase (n-C14:0), EC 2.3.1.51
   1-tetradecanoyl-sn-glycerol 3-phosphate + Myristoyl-ACP (n-C14:0ACP) => Acyl carrier protein + 1,2-ditetradecanoyl-sn-glycerol 3-phosphate  (cytosol)

16. CDP-diacylglycerol synthetase (n-C14:0), EC 2.7.7.41
   CTP + H+ + 1,2-ditetradecanoyl-sn-glycerol 3-phosphate => CDP-1,2-ditetradecanoylglycerol + Diphosphate  (cytosol)
   Genes: WP_012592784.1

17. CDP-Diacylglycerol pyrophostatase (n-C14:0), EC 3.6.1.26
   CDP-1,2-ditetradecanoylglycerol + H2O => CMP + 2 H+ + 1,2-ditetradecanoyl-sn-glycerol 3-phosphate  (cytosol)
   Genes: WP_049768200.1

18. Phosphatidylglycerol synthase (n-C14:0)
   CDP-1,2-ditetradecanoylglycerol + Glycerol 3-phosphate => CMP + H+ + Phosphatidylglycerophosphate (ditetradecanoyl, n-C14:0)  (cytosol)
   Genes: WP_012590001.1 or WP_012590469.1

19. Phosphatidylglycerol phosphate phosphatase (n-C14:0)
   H2O + Phosphatidylglycerophosphate (ditetradecanoyl, n-C14:0) => Phosphatidylglycerol (ditetradecanoyl, n-C14:0) + Phosphate  (cytosol)

20. Acyl-(acyl carrier protein):phosphate acyltransferase (C14:1)
   H+ + Phosphate + Cis-tetradec-7-enoyl-[acyl-carrier protein] (n-C14:1) => Acyl carrier protein + Tetradecanoyl-phosphate (n-C14:1)  (cytosol)
   Genes: WP_012589695.1 or (WP_012589695.1 and WP_012589934.1)

21. Acyl-phosphate:glycerol-3-phosphate acyltransferase (C14:1)
   Glycerol 3-phosphate + Tetradecanoyl-phosphate (n-C14:1) => 1-tetradec-7-enoyl-sn-glycerol 3-phosphate + H+ + Phosphate  (cytosol)
   Genes: WP_012592806.1

22. 1-tetradec-7-enoyl-sn-glycerol 3-phosphate O-acyltransferase (n-C14:1), EC 2.3.1.51
   1-tetradec-7-enoyl-sn-glycerol 3-phosphate + Cis-tetradec-7-enoyl-[acyl-carrier protein] (n-C14:1) => Acyl carrier protein + 1,2-ditetradec-7-enoyl-sn-glycerol 3-phosphate  (cytosol)

23. CDP-diacylglycerol synthetase (n-C14:1), EC 2.7.7.41
   CTP + H+ + 1,2-ditetradec-7-enoyl-sn-glycerol 3-phosphate => CDP-1,2-ditetradec-7-enoylglycerol + Diphosphate  (cytosol)
   Genes: WP_012592784.1

24. CDP-Diacylglycerol pyrophostatase (n-C14:1), EC 3.6.1.26
   CDP-1,2-ditetradec-7-enoylglycerol + H2O => CMP + 2 H+ + 1,2-ditetradec-7-enoyl-sn-glycerol 3-phosphate  (cytosol)
   Genes: WP_049768200.1

25. Phosphatidylglycerol synthase (n-C14:1)
   CDP-1,2-ditetradec-7-enoylglycerol + Glycerol 3-phosphate => CMP + H+ + Phosphatidylglycerophosphate (ditetradec-7-enoyl, n-C14:1)  (cytosol)
   Genes: WP_012590001.1 or WP_012590469.1

26. Phosphatidylglycerol phosphate phosphatase (n-C14:1)
   H2O + Phosphatidylglycerophosphate (ditetradec-7-enoyl, n-C14:1) => Phosphatidylglycerol (ditetradec-7-enoyl, n-C14:1) + Phosphate  (cytosol)

27. Acyl-(acyl carrier protein):phosphate acyltransferase (C16:0)
   H+ + Palmitoyl-ACP (n-C16:0ACP) + Phosphate => Acyl carrier protein + Hexadecanoyl-phosphate (n-C16:0)  (cytosol)
   Genes: WP_012589695.1 or (WP_012589695.1 and WP_012589934.1)

28. Acyl-phosphate:glycerol-3-phosphate acyltransferase (C16:0)
   Glycerol 3-phosphate + Hexadecanoyl-phosphate (n-C16:0) => 1-hexadecanoyl-sn-glycerol 3-phosphate + H+ + Phosphate  (cytosol)
   Genes: WP_012592806.1

29. 1-hexadecanoyl-sn-glycerol 3-phosphate O-acyltransferase (n-C16:0), EC 2.3.1.51
   1-hexadecanoyl-sn-glycerol 3-phosphate + Palmitoyl-ACP (n-C16:0ACP) => Acyl carrier protein + 1,2-dihexadecanoyl-sn-glycerol 3-phosphate  (cytosol)

30. CDP-diacylglycerol synthetase (n-C16:0), EC 2.7.7.41
   CTP + H+ + 1,2-dihexadecanoyl-sn-glycerol 3-phosphate => CDP-1,2-dihexadecanoylglycerol + Diphosphate  (cytosol)
   Genes: WP_012592784.1

31. CDP-Diacylglycerol pyrophostatase (n-C16:0), EC 3.6.1.26
   CDP-1,2-dihexadecanoylglycerol + H2O => CMP + 2 H+ + 1,2-dihexadecanoyl-sn-glycerol 3-phosphate  (cytosol)
   Genes: WP_049768200.1

32. CDPPT160
   CDP-1,2-dihexadecanoylglycerol + Myo-Inositol => CMP + H+ + Phosphatidyl 1D myo inositol  (cytosol)

33. Phosphatidylglycerol synthase (n-C16:0), EC 2.7.8.5
   CDP-1,2-dihexadecanoylglycerol + Glycerol 3-phosphate => CMP + H+ + Phosphatidylglycerophosphate (dihexadecanoyl, n-C16:0)  (cytosol)
   Genes: WP_012590001.1 or WP_012590469.1

34. Phosphatidylglycerol phosphate phosphatase (n-C16:0), EC 3.1.3.27
   H2O + Phosphatidylglycerophosphate (dihexadecanoyl, n-C16:0) => Phosphatidylglycerol (dihexadecanoyl, n-C16:0) + Phosphate  (cytosol)

35. Phosphatidylserine syntase (n-C16:0), EC 2.7.8.8
   CDP-1,2-dihexadecanoylglycerol + L-Serine => CMP + H+ + Phosphatidylserine (dihexadecanoyl, n-C16:0)  (cytosol)
   Genes: WP_012589800.1

36. Phosphatidylserine decarboxylase (n-C16:0), EC 4.1.1.65
   H+ + Phosphatidylserine (dihexadecanoyl, n-C16:0) => CO2 + Phosphatidylethanolamine (dihexadecanoyl, n-C16:0)  (cytosol)
   Genes: WP_012589193.1

37. Acyl-(acyl carrier protein):phosphate acyltransferase (C16:1)
   H+ + Cis-hexadec-9-enoyl-[acyl-carrier protein] (n-C16:1) + Phosphate => Acyl carrier protein + Hexadecanoyl-phosphate (n-C16:1)  (cytosol)
   Genes: WP_012589695.1 or (WP_012589695.1 and WP_012589934.1)

38. Acyl-phosphate:glycerol-3-phosphate acyltransferase (C16:1)
   Glycerol 3-phosphate + Hexadecanoyl-phosphate (n-C16:1) => 1-hexadec-9-enoyl-sn-glycerol 3-phosphate + H+ + Phosphate  (cytosol)
   Genes: WP_012592806.1

39. 1-hexadec-7-enoyl-sn-glycerol 3-phosphate O-acyltransferase (n-C16:1), EC 2.3.1.51
   1-hexadec-9-enoyl-sn-glycerol 3-phosphate + Cis-hexadec-9-enoyl-[acyl-carrier protein] (n-C16:1) => Acyl carrier protein + 1,2-dihexadec-9-enoyl-sn-glycerol 3-phosphate  (cytosol)

40. CDP-diacylglycerol synthetase (n-C16:1), EC 2.7.7.41
   CTP + H+ + 1,2-dihexadec-9-enoyl-sn-glycerol 3-phosphate => CDP-1,2-dihexadec-9-enoylglycerol + Diphosphate  (cytosol)
   Genes: WP_012592784.1

41. CDP-Diacylglycerol pyrophostatase (n-C16:1), EC 3.6.1.26
   CDP-1,2-dihexadec-9-enoylglycerol + H2O => CMP + 2 H+ + 1,2-dihexadec-9-enoyl-sn-glycerol 3-phosphate  (cytosol)
   Genes: WP_049768200.1

42. Phosphatidylglycerol synthase (n-C16:1), EC 2.7.8.5
   CDP-1,2-dihexadec-9-enoylglycerol + Glycerol 3-phosphate => CMP + H+ + Phosphatidylglycerophosphate (dihexadec-9-enoyl, n-C16:1)  (cytosol)
   Genes: WP_012590001.1 or WP_012590469.1

43. Phosphatidylglycerol phosphate phosphatase (n-C16:1), EC 3.1.3.27
   H2O + Phosphatidylglycerophosphate (dihexadec-9-enoyl, n-C16:1) => Phosphatidylglycerol (dihexadec-9-enoyl, n-C16:1) + Phosphate  (cytosol)

44. Acyl-(acyl carrier protein):phosphate acyltransferase (C18:0)
   H+ + Octadecanoyl-ACP (n-C18:0ACP) + Phosphate => Acyl carrier protein + Octadecanoyl-phosphate (n-C18:0)  (cytosol)
   Genes: WP_012589695.1 or (WP_012589695.1 and WP_012589934.1)

45. Acyl-phosphate:glycerol-3-phosphate acyltransferase (C18:0)
   Glycerol 3-phosphate + Octadecanoyl-phosphate (n-C18:0) => 1-octadecanoyl-sn-glycerol 3-phosphate + H+ + Phosphate  (cytosol)
   Genes: WP_012592806.1

46. 1-octadecanoyl-sn-glycerol 3-phosphate O-acyltransferase (n-C18:0), EC 2.3.1.51
   1-octadecanoyl-sn-glycerol 3-phosphate + Octadecanoyl-ACP (n-C18:0ACP) => Acyl carrier protein + 1,2-dioctadecanoyl-sn-glycerol 3-phosphate  (cytosol)

47. CDP-diacylglycerol synthetase (n-C18:0), EC 2.7.7.41
   CTP + H+ + 1,2-dioctadecanoyl-sn-glycerol 3-phosphate => CDP-1,2-dioctadecanoylglycerol + Diphosphate  (cytosol)
   Genes: WP_012592784.1

48. CDP-Diacylglycerol pyrophostatase (n-C18:0), EC 3.6.1.26
   CDP-1,2-dioctadecanoylglycerol + H2O => CMP + 2 H+ + 1,2-dioctadecanoyl-sn-glycerol 3-phosphate  (cytosol)
   Genes: WP_049768200.1

49. Phosphatidylglycerol synthase (n-C18:0), EC 2.7.8.5
   CDP-1,2-dioctadecanoylglycerol + Glycerol 3-phosphate => CMP + H+ + Phosphatidylglycerophosphate (dioctadecanoyl, n-C18:0)  (cytosol)
   Genes: WP_012590001.1 or WP_012590469.1

50. Phosphatidylglycerol phosphate phosphatase (n-C18:0), EC 3.1.3.27
   H2O + Phosphatidylglycerophosphate (dioctadecanoyl, n-C18:0) => Phosphatidylglycerol (dioctadecanoyl, n-C18:0) + Phosphate  (cytosol)

51. Phosphatidylserine syntase (n-C18:0), EC 2.7.8.8
   CDP-1,2-dioctadecanoylglycerol + L-Serine => CMP + H+ + Phosphatidylserine (dioctadecanoyl, n-C18:0)  (cytosol)
   Genes: WP_012589800.1

52. Phosphatidylserine decarboxylase (n-C18:0), EC 4.1.1.65
   H+ + Phosphatidylserine (dioctadecanoyl, n-C18:0) => CO2 + Phosphatidylethanolamine (dioctadecanoyl, n-C18:0)  (cytosol)
   Genes: WP_012589193.1

53. Acyl-(acyl carrier protein):phosphate acyltransferase (C18:1)
   H+ + Cis-octadec-11-enoyl-[acyl-carrier protein] (n-C18:1) + Phosphate => Acyl carrier protein + Octadecanoyl-phosphate (n-C18:1)  (cytosol)
   Genes: WP_012589695.1 or (WP_012589695.1 and WP_012589934.1)

54. Acyl-phosphate:glycerol-3-phosphate acyltransferase (C18:1)
   Glycerol 3-phosphate + Octadecanoyl-phosphate (n-C18:1) => 1-octadec-11-enoyl-sn-glycerol 3-phosphate + H+ + Phosphate  (cytosol)
   Genes: WP_012592806.1

55. 1-octadec-7-enoyl-sn-glycerol 3-phosphate O-acyltransferase (n-C18:1), EC 2.3.1.51
   1-octadec-11-enoyl-sn-glycerol 3-phosphate + Cis-octadec-11-enoyl-[acyl-carrier protein] (n-C18:1) => Acyl carrier protein + 1,2-dioctadec-11-enoyl-sn-glycerol 3-phosphate  (cytosol)

56. CDP-diacylglycerol synthetase (n-C18:1), EC 2.7.7.41
   CTP + H+ + 1,2-dioctadec-11-enoyl-sn-glycerol 3-phosphate => CDP-1,2-dioctadec-11-enoylglycerol + Diphosphate  (cytosol)
   Genes: WP_012592784.1

57. CDP-Diacylglycerol pyrophostatase (n-C18:1), EC 3.6.1.26
   CDP-1,2-dioctadec-11-enoylglycerol + H2O => CMP + 2 H+ + 1,2-dioctadec-11-enoyl-sn-glycerol 3-phosphate  (cytosol)
   Genes: WP_049768200.1

58. Phosphatidylglycerol synthase (n-C18:1), EC 2.7.8.5
   CDP-1,2-dioctadec-11-enoylglycerol + Glycerol 3-phosphate => CMP + H+ + Phosphatidylglycerophosphate (dioctadec-11-enoyl, n-C18:1)  (cytosol)
   Genes: WP_012590001.1 or WP_012590469.1

59. Phosphatidylglycerol phosphate phosphatase (n-C18:1), EC 3.1.3.27
   H2O + Phosphatidylglycerophosphate (dioctadec-11-enoyl, n-C18:1) => Phosphatidylglycerol (dioctadec-11-enoyl, n-C18:1) + Phosphate  (cytosol)

60. Diacylglycerol kinase (n-C16:0), EC 2.7.1.107
   1,2-Diacyl-sn-glycerol (dihexadecanoyl, n-C16:0) + ATP => ADP + H+ + 1,2-dihexadecanoyl-sn-glycerol 3-phosphate  (cytosol)

61. Lysophospholipase L2 (2-acylglycerophosphoethanolamine, n-C16:0), EC 3.1.1.5
   2-Acyl-sn-glycero-3-phosphoethanolamine (n-C16:0) + H2O => Sn-Glycero-3-phosphoethanolamine + H+ + Hexadecanoate (n-C16:0)  (cytosol)
   Genes: WP_012592828.1

62. Glycerophosphodiester phosphodiesterase (Glycerophosphoethanolamine), EC 3.1.4.46
   Sn-Glycero-3-phosphoethanolamine + H2O => Ethanolamine + Glycerol 3-phosphate + H+  (cytosol)
   Genes: WP_012591612.1

63. Glycerol-3-phosphate dehydrogenase (NAD), EC 1.1.1.94
   Glycerol 3-phosphate + Nicotinamide adenine dinucleotide <=> Dihydroxyacetone phosphate + H+ + Nicotinamide adenine dinucleotide - reduced  (cytosol)
   Genes: WP_012589964.1 or WP_012592727.1

64. 2-acyl-glycerophospho-ethanolamine acyltransferase (n-C16:0), EC 2.3.1.40
   2-Acyl-sn-glycero-3-phosphoethanolamine (n-C16:0) + ATP + Hexadecanoate (n-C16:0) => AMP + Phosphatidylethanolamine (dihexadecanoyl, n-C16:0) + Diphosphate  (cytosol)
   Genes: WP_012589248.1

65. Lysophospholipase L2 (2-acylglycerophosphoethanolamine, n-C18:0), EC 3.1.1.5
   2-Acyl-sn-glycero-3-phosphoethanolamine (n-C18:0) + H2O => Sn-Glycero-3-phosphoethanolamine + H+ + Octadecanoate (n-C18:0)  (cytosol)
   Genes: WP_012592828.1

66. 2-acyl-glycerophospho-ethanolamine acyltransferase (n-C18:0), EC 2.3.1.40
   2-Acyl-sn-glycero-3-phosphoethanolamine (n-C18:0) + ATP + Octadecanoate (n-C18:0) => AMP + Phosphatidylethanolamine (dioctadecanoyl, n-C18:0) + Diphosphate  (cytosol)
   Genes: WP_012589248.1

67. Phosphatidylglycerol phosphate phosphatase (periplasm, n-C14:0), EC 3.1.3.27
   H2O + Phosphatidylglycerophosphate (didodecanoyl, n-C12:0) => Phosphatidylglycerol (didodecanoyl, n-C12:0) + Phosphate  (periplasm)

68. Cardiolipin synthase (periplasmic, n-C12:0)
   2 Phosphatidylglycerol (didodecanoyl, n-C12:0) <=> Cardiolipin (tetradodecanoyl, n-C12:0) + Glycerol  (periplasm)
   Genes: WP_012592147.1

69. Cardiolipin hydrolase (periplasm, n-C12:0)
   Cardiolipin (tetradodecanoyl, n-C12:0) + H2O => H+ + 1,2-didodecanoyl-sn-glycerol 3-phosphate + Phosphatidylglycerol (didodecanoyl, n-C12:0)  (periplasm)

70. Phospholipase A2 (phosphatidate, n-C12:0) (periplasm), EC 3.1.1.4
   H2O + 1,2-didodecanoyl-sn-glycerol 3-phosphate => 1-dodecanoyl-sn-glycerol 3-phosphate + Dodecanoate (n-C12:0) + H+  (periplasm)

71. Lysophospholipase L1 (2-acylglycerophosphotidate, n-C12:0) (periplasm), EC 3.1.1.5
   1-dodecanoyl-sn-glycerol 3-phosphate + H2O => Dodecanoate (n-C12:0) + Glycerol 3-phosphate + H+  (periplasm)
   Genes: WP_012590936.1

72. Cardiolipin synthase (periplasmic, n-C14:0)
   2 Phosphatidylglycerol (ditetradecanoyl, n-C14:0) <=> Cardiolipin (tetratetradecanoyl, n-C14:0) + Glycerol  (periplasm)
   Genes: WP_012592147.1

73. Cardiolipin hydrolase (periplasm, n-C14:0)
   Cardiolipin (tetratetradecanoyl, n-C14:0) + H2O => H+ + 1,2-ditetradecanoyl-sn-glycerol 3-phosphate + Phosphatidylglycerol (ditetradecanoyl, n-C14:0)  (periplasm)

74. Phospholipase A2 (phosphatidate, n-C14:0) (periplasm), EC 3.1.1.4
   H2O + 1,2-ditetradecanoyl-sn-glycerol 3-phosphate => 1-tetradecanoyl-sn-glycerol 3-phosphate + H+ + Tetradecanoate (n-C14:0)  (periplasm)

75. Lysophospholipase L1 (2-acylglycerophosphotidate, n-C14:0) (periplasm), EC 3.1.1.5
   1-tetradecanoyl-sn-glycerol 3-phosphate + H2O => Glycerol 3-phosphate + H+ + Tetradecanoate (n-C14:0)  (periplasm)
   Genes: WP_012590936.1

76. Cardiolipin synthase (periplasmic, n-C14:1)
   2 Phosphatidylglycerol (ditetradec-7-enoyl, n-C14:1) <=> Cardiolipin (tetratetradec-7-enoyl, n-C14:1) + Glycerol  (periplasm)
   Genes: WP_012592147.1

77. Cardiolipin hydrolase (periplasm, n-C14:1)
   Cardiolipin (tetratetradec-7-enoyl, n-C14:1) + H2O => H+ + 1,2-ditetradec-7-enoyl-sn-glycerol 3-phosphate + Phosphatidylglycerol (ditetradec-7-enoyl, n-C14:1)  (periplasm)

78. Phospholipase A2 (phosphatidate, n-C14:1) (periplasm), EC 3.1.1.4
   H2O + 1,2-ditetradec-7-enoyl-sn-glycerol 3-phosphate => 1-tetradec-7-enoyl-sn-glycerol 3-phosphate + H+ + Tetradecenoate (n-C14:1)  (periplasm)

79. Lysophospholipase L1 (2-acylglycerophosphotidate, n-C14:1) (periplasm), EC 3.1.1.5
   1-tetradec-7-enoyl-sn-glycerol 3-phosphate + H2O => Glycerol 3-phosphate + H+ + Tetradecenoate (n-C14:1)  (periplasm)
   Genes: WP_012590936.1

80. Cardiolipin synthase (periplasmic, n-C16:0)
   2 Phosphatidylglycerol (dihexadecanoyl, n-C16:0) <=> Cardiolipin (tetrahexadecanoyl, n-C16:0) + Glycerol  (periplasm)
   Genes: WP_012592147.1

81. Cardiolipin hydrolase (periplasm, n-C16:0)
   Cardiolipin (tetrahexadecanoyl, n-C16:0) + H2O => H+ + 1,2-dihexadecanoyl-sn-glycerol 3-phosphate + Phosphatidylglycerol (dihexadecanoyl, n-C16:0)  (periplasm)

82. Phospholipase A2 (phosphatidate, n-C16:0) (periplasm), EC 3.1.1.4
   H2O + 1,2-dihexadecanoyl-sn-glycerol 3-phosphate => 1-hexadecanoyl-sn-glycerol 3-phosphate + H+ + Hexadecanoate (n-C16:0)  (periplasm)

83. Lysophospholipase L1 (2-acylglycerophosphotidate, n-C16:0) (periplasm), EC 3.1.1.5
   1-hexadecanoyl-sn-glycerol 3-phosphate + H2O => Glycerol 3-phosphate + H+ + Hexadecanoate (n-C16:0)  (periplasm)
   Genes: WP_012590936.1

84. Cardiolipin synthase (periplasmic, n-C16:1)
   2 Phosphatidylglycerol (dihexadec-9-enoyl, n-C16:1) <=> Cardiolipin (tetrahexadec-9-enoyl, n-C16:1) + Glycerol  (periplasm)
   Genes: WP_012592147.1

85. Cardiolipin hydrolase (periplasm, n-C16:1)
   Cardiolipin (tetrahexadec-9-enoyl, n-C16:1) + H2O => H+ + 1,2-dihexadec-9-enoyl-sn-glycerol 3-phosphate + Phosphatidylglycerol (dihexadec-9-enoyl, n-C16:1)  (periplasm)

86. Phospholipase A2 (phosphatidate, n-C16:1) (periplasm)
   H2O + 1,2-dihexadec-9-enoyl-sn-glycerol 3-phosphate => 1-hexadec-9-enoyl-sn-glycerol 3-phosphate + H+ + Hexadecenoate (n-C16:1)  (periplasm)

87. Lysophospholipase L1 (2-acylglycerophosphotidate, n-C16:1) (periplasm)
   1-hexadec-9-enoyl-sn-glycerol 3-phosphate + H2O => Glycerol 3-phosphate + H+ + Hexadecenoate (n-C16:1)  (periplasm)
   Genes: WP_012590936.1

88. Cardiolipin synthase (periplasmic, n-C18:0)
   2 Phosphatidylglycerol (dioctadecanoyl, n-C18:0) <=> Cardiolipin (tetraoctadecanoyl, n-C18:0) + Glycerol  (periplasm)
   Genes: WP_012592147.1

89. Cardiolipin hydrolase (periplasm, n-C18:0)
   Cardiolipin (tetraoctadecanoyl, n-C18:0) + H2O => H+ + 1,2-dioctadecanoyl-sn-glycerol 3-phosphate + Phosphatidylglycerol (dioctadecanoyl, n-C18:0)  (periplasm)

90. Phospholipase A2 (phosphatidate, n-C18:0) (periplasm), EC 3.1.1.4
   H2O + 1,2-dioctadecanoyl-sn-glycerol 3-phosphate => 1-octadecanoyl-sn-glycerol 3-phosphate + H+ + Octadecanoate (n-C18:0)  (periplasm)

91. Lysophospholipase L1 (2-acylglycerophosphotidate, n-C18:0) (periplasm), EC 3.1.1.5
   1-octadecanoyl-sn-glycerol 3-phosphate + H2O => Glycerol 3-phosphate + H+ + Octadecanoate (n-C18:0)  (periplasm)
   Genes: WP_012590936.1

92. Cardiolipin synthase (periplasmic, n-C18:1)
   2 Phosphatidylglycerol (dioctadec-11-enoyl, n-C18:1) <=> Cardiolipin (tetraoctadec-11-enoyl, n-C18:1) + Glycerol  (periplasm)
   Genes: WP_012592147.1

93. Cardiolipin hydrolase (periplasm, n-C18:1)
   Cardiolipin (tetraoctadec-11-enoyl, n-C18:1) + H2O => H+ + 1,2-dioctadec-11-enoyl-sn-glycerol 3-phosphate + Phosphatidylglycerol (dioctadec-11-enoyl, n-C18:1)  (periplasm)

94. Phospholipase A2 (phosphatidate, n-C18:1) (periplasm)
   H2O + 1,2-dioctadec-11-enoyl-sn-glycerol 3-phosphate => 1-octadec-11-enoyl-sn-glycerol 3-phosphate + H+ + Octadecenoate (n-C18:1)  (periplasm)

95. Lysophospholipase L1 (2-acylglycerophosphotidate, n-C18:1) (periplasm)
   1-octadec-11-enoyl-sn-glycerol 3-phosphate + H2O => Glycerol 3-phosphate + H+ + Octadecenoate (n-C18:1)  (periplasm)
   Genes: WP_012590936.1

96. Phosphatidylglycerol phosphate phosphatase (periplasm, n-C14:0)
   H2O + Phosphatidylglycerophosphate (ditetradecanoyl, n-C14:0) => Phosphatidylglycerol (ditetradecanoyl, n-C14:0) + Phosphate  (periplasm)

97. Phosphatidylglycerol phosphate phosphatase (periplasm, n-C14:1)
   H2O + Phosphatidylglycerophosphate (ditetradec-7-enoyl, n-C14:1) => Phosphatidylglycerol (ditetradec-7-enoyl, n-C14:1) + Phosphate  (periplasm)

98. Phosphatidylglycerol phosphate phosphatase (periplasm, n-C16:0), EC 3.1.3.27
   H2O + Phosphatidylglycerophosphate (dihexadecanoyl, n-C16:0) => Phosphatidylglycerol (dihexadecanoyl, n-C16:0) + Phosphate  (periplasm)

99. Phosphatidylglycerol phosphate phosphatase (periplasm, n-C16:1), EC 3.1.3.27
   H2O + Phosphatidylglycerophosphate (dihexadec-9-enoyl, n-C16:1) => Phosphatidylglycerol (dihexadec-9-enoyl, n-C16:1) + Phosphate  (periplasm)

100. Phosphatidylglycerol phosphate phosphatase (periplasm, n-C18:0), EC 3.1.3.27
   H2O + Phosphatidylglycerophosphate (dioctadecanoyl, n-C18:0) => Phosphatidylglycerol (dioctadecanoyl, n-C18:0) + Phosphate  (periplasm)

101. Phosphatidylglycerol phosphate phosphatase (periplasm, n-C18:1), EC 3.1.3.27
   H2O + Phosphatidylglycerophosphate (dioctadec-11-enoyl, n-C18:1) => Phosphatidylglycerol (dioctadec-11-enoyl, n-C18:1) + Phosphate  (periplasm)

102. Phospholipase A1 (phosphatidylethanolamine, n-C12:0) (periplasm)
   H2O + Phosphatidylethanolamine (didodecanoyl, n-C12:0) => 2-Acyl-sn-glycero-3-phosphoethanolamine (n-C12:0) + Dodecanoate (n-C12:0) + H+  (periplasm)

103. Phospholipase A1 (phosphatidylethanolamine, n-C14:0) (periplasm)
   H2O + Phosphatidylethanolamine (ditetradecanoyl, n-C14:0) => 2-Acyl-sn-glycero-3-phosphoethanolamine (n-C14:0) + H+ + Tetradecanoate (n-C14:0)  (periplasm)

104. Phospholipase A1 (phosphatidylethanolamine, n-C14:1) (periplasm)
   H2O + Phosphatidylethanolamine (ditetradec-7-enoyl, n-C14:1) => 2-Acyl-sn-glycero-3-phosphoethanolamine (n-C14:1) + H+ + Tetradecenoate (n-C14:1)  (periplasm)

105. Phospholipase A1 (phosphatidylethanolamine, n-C16:0) (periplasm), EC 3.1.1.32
   H2O + Phosphatidylethanolamine (dihexadecanoyl, n-C16:0) => 2-Acyl-sn-glycero-3-phosphoethanolamine (n-C16:0) + H+ + Hexadecanoate (n-C16:0)  (periplasm)

106. Phospholipase A1 (phosphatidylethanolamine, n-C16:1) (periplasm)
   H2O + Phosphatidylethanolamine (dihexadec-9enoyl, n-C16:1) => 2-Acyl-sn-glycero-3-phosphoethanolamine (n-C16:1) + H+ + Hexadecenoate (n-C16:1)  (periplasm)

107. Phospholipase A1 (phosphatidylethanolamine, n-C18:0) (periplasm), EC 3.1.1.32
   H2O + Phosphatidylethanolamine (dioctadecanoyl, n-C18:0) => 2-Acyl-sn-glycero-3-phosphoethanolamine (n-C18:0) + H+ + Octadecanoate (n-C18:0)  (periplasm)

108. Phospholipase A1 (phosphatidylethanolamine, n-C18:1) (periplasm)
   H2O + Phosphatidylethanolamine (dioctadec-11-enoyl, n-C18:1) => 2-Acyl-sn-glycero-3-phosphoethanolamine (n-C18:1) + H+ + Octadecenoate (n-C18:1)  (periplasm)

Subsystem: Glycerophospholipid metabolism